A KEGG organism pathway
Organism: Peribacillus psychrosaccharolyticus (Prokaryotes > Bacteria > Bacilli > Peribacillus)
Derived from the reference map by orthology, which does not show that the pathway is active here.

Interactions and regulation (reference wiring, genes placed by orthology)
- ptsP activates I6J18_07650 [ptsH] by phosphorylation.
- I6J18_07650 [ptsH] activates I6J18_01275 [crr], I6J18_11020 [nagE]/I6J18_12200 [nagE], the complex of I6J18_10410 [malX] + I6J18_01275 [crr], I6J18_06690 [scrA], I6J18_08885 [bglF], the complex of treP + I6J18_01275 [crr], the complex of celB group (celB, I6J18_01755 [celB], I6J18_03215 [celB], I6J18_05190 [celB], I6J18_19635 [celB]) + I6J18_01765 [celA] group (I6J18_01765 [celA], I6J18_03210 [celA], I6J18_05195 [celA], I6J18_08685 [celA], I6J18_19630 [celA]) + I6J18_01770 [celC] group (I6J18_01770 [celC], I6J18_03220 [celC], I6J18_05180 [celC], I6J18_08680 [celC], I6J18_19650 [celC]), I6J18_01460 [cmtB]/I6J18_01450 [mtlA]/I6J18_08490 [mtlA], the complex of I6J18_12600 [manZ] + I6J18_12605 [manY] + manX, the complex of I6J18_01735 [ulaA] + I6J18_01730 [ulaB] and I6J18_12350 [ptsG] by phosphorylation.
- I6J18_01275 [crr] is linked to D-Glucose 6-phosphate (relation type not given).
- The complex of I6J18_12600 [manZ] + I6J18_12605 [manY] + manX is linked to D-Mannose 6-phosphate (relation type not given).
- I6J18_12350 [ptsG] is linked to D-Glucose 6-phosphate (relation type not given).
- I6J18_11020 [nagE]/I6J18_12200 [nagE] is linked to N-Acetyl-D-glucosamine 6-phosphate (relation type not given).
- The complex of I6J18_10410 [malX] + I6J18_01275 [crr] is linked to Maltose 6'-phosphate/D-Glucose 6-phosphate (relation type not given).
- I6J18_08885 [bglF] is linked to Arbutin 6-phosphate/Salicin 6-phosphate (relation type not given).
- I6J18_06690 [scrA] is linked to Sucrose 6-phosphate (relation type not given).
- I6J18_01275 [crr] is linked to Arbutin 6-phosphate/Salicin 6-phosphate/6-Phospho-beta-D-glucosyl-(1,4)-D-glucose (relation type not given).
- I6J18_01275 [crr] is linked to N-Acetylmuramic acid 6-phosphate (relation type not given).
- The complex of treP + I6J18_01275 [crr] is linked to alpha,alpha'-Trehalose 6-phosphate (relation type not given).
- I6J18_01460 [cmtB]/I6J18_01450 [mtlA]/I6J18_08490 [mtlA] is linked to D-Mannitol 1-phosphate (relation type not given).
- The complex of I6J18_01735 [ulaA] + I6J18_01730 [ulaB] is linked to L-Ascorbate 6-phosphate (relation type not given).
- The complex of celB group + I6J18_01765 [celA] group + I6J18_01770 [celC] group is linked to N,N'-Diacetylchitobiose 6'-phosphate/6-Phospho-beta-D-glucosyl-(1,4)-D-glucose (relation type not given).
- I6J18_07650 [ptsH] activates I6J18_03635 [fruA] by phosphorylation.
- D-Glucose is linked to I6J18_01275 [crr] (relation type not given).
- D-Mannose is linked to the complex of I6J18_12600 [manZ] + I6J18_12605 [manY] + manX (relation type not given).
- pfkB is linked to beta-D-Fructose 1,6-bisphosphate (relation type not given).
- N-Acetyl-D-glucosamine is linked to I6J18_11020 [nagE]/I6J18_12200 [nagE] (relation type not given).
- Maltose/D-Glucose is linked to the complex of I6J18_10410 [malX] + I6J18_01275 [crr] (relation type not given).
- D-Glucose/D-Glucoside is linked to I6J18_12350 [ptsG] (relation type not given).
- Sucrose is linked to I6J18_06690 [scrA] (relation type not given).
- Arbutin/Salicin is linked to I6J18_08885 [bglF] (relation type not given).
- Arbutin/Salicin/Cellobiose is linked to I6J18_01275 [crr] (relation type not given).
- alpha,alpha-Trehalose is linked to the complex of treP + I6J18_01275 [crr] (relation type not given).
- N-Acetylmuramate is linked to I6J18_01275 [crr] (relation type not given).
- Mannitol is linked to I6J18_01460 [cmtB]/I6J18_01450 [mtlA]/I6J18_08490 [mtlA] (relation type not given).
- Ascorbate is linked to the complex of I6J18_01735 [ulaA] + I6J18_01730 [ulaB] (relation type not given).
- Cellobiose/Chitobiose is linked to the complex of celB group + I6J18_01765 [celA] group + I6J18_01770 [celC] group (relation type not given).

Genes
- ptsP (I6J18_07645): phosphoenolpyruvate--protein phosphotransferase [K08483; EC 2.7.3.9]
- I6J18_07650: phosphocarrier protein HPr [K02784]
- I6J18_12350: PTS transporter subunit IIABC [K20118; EC 2.7.1.199]
- I6J18_01275: PTS glucose transporter subunit IIA [K02777; EC 2.7.1.-]
- I6J18_11020: PTS transporter subunit EIIBC [K02804; EC 2.7.1.193]
- I6J18_12200: PTS transporter subunit EIIC [K02804; EC 2.7.1.193]
- I6J18_10410: PTS transporter subunit EIIC [K02791; EC 2.7.1.199, 2.7.1.208]
- I6J18_05350: PTS transporter subunit EIIC [K20108; EC 2.7.1.208]
- I6J18_06690: PTS transporter subunit EIIC [K02810; EC 2.7.1.211]
- I6J18_08885: PTS glucose transporter subunit IIA [K02757; EC 2.7.1.-]
- treP (I6J18_01260): PTS system trehalose-specific EIIBC component [K02819; EC 2.7.1.201]
- I6J18_01460: PTS sugar transporter subunit IIA [K02798; EC 2.7.1.197]
- I6J18_01450: PTS mannitol transporter subunit IICB [K02800; EC 2.7.1.197]
- I6J18_08490: PTS mannitol transporter subunit IICBA [K02800; EC 2.7.1.197]
- I6J18_01770: PTS lactose/cellobiose transporter subunit IIA [K02759; EC 2.7.1.196, 2.7.1.205]
- I6J18_03220: PTS lactose/cellobiose transporter subunit IIA [K02759; EC 2.7.1.196, 2.7.1.205]
- I6J18_05180: PTS lactose/cellobiose transporter subunit IIA [K02759; EC 2.7.1.196, 2.7.1.205]
- I6J18_08680: PTS lactose/cellobiose transporter subunit IIA [K02759; EC 2.7.1.196, 2.7.1.205]
- I6J18_19650: PTS lactose/cellobiose transporter subunit IIA [K02759; EC 2.7.1.196, 2.7.1.205]
- I6J18_01765: PTS sugar transporter subunit IIB [K02760; EC 2.7.1.196, 2.7.1.205]
- I6J18_03210: PTS sugar transporter subunit IIB [K02760; EC 2.7.1.196, 2.7.1.205]
- I6J18_05195: PTS sugar transporter subunit IIB [K02760; EC 2.7.1.196, 2.7.1.205]
- I6J18_08685: PTS sugar transporter subunit IIB [K02760; EC 2.7.1.196, 2.7.1.205]
- I6J18_19630: PTS sugar transporter subunit IIB [K02760; EC 2.7.1.196, 2.7.1.205]
- I6J18_01755: PTS sugar transporter subunit IIC [K02761]
- I6J18_03215: PTS sugar transporter subunit IIC [K02761]
- I6J18_05190: PTS sugar transporter subunit IIC [K02761]
- celB (I6J18_08675): PTS cellobiose transporter subunit IIC [K02761]
- I6J18_19635: PTS sugar transporter subunit IIC [K02761]
- manX (I6J18_12610): PTS mannose transporter subunit IIAB [K02794; EC 2.7.1.191]
- I6J18_12605: PTS mannose/fructose/sorbose transporter subunit IIC [K02795]
- I6J18_12600: PTS mannose/fructose/sorbose transporter family subunit IID [K02796]
- I6J18_01730: PTS sugar transporter subunit IIB [K02822; EC 2.7.1.194]
- I6J18_01735: PTS ascorbate transporter subunit IIC [K03475]
- I6J18_03635: PTS sugar transporter subunit IIA [K02770; EC 2.7.1.202]
- pfkB (I6J18_03630): 1-phosphofructokinase [K00882; EC 2.7.1.56]

Name of this pathway: Phosphotransferase system (PTS) - Peribacillus psychrosaccharolyticus
KEGG pathway ppsr02060
Class: Environmental Information Processing > Membrane transport
